Valine, leucine and isoleucine degradation in Micromonospora avicenniae DSM 45758
Subsystem of EMBL GEMs Micromonospora avicenniae DSM 45758, a genome-scale metabolic model of Micromonospora avicenniae DSM 45758. It holds 4 reactions and 3 genes.
The model file names no subsystems; reactions are grouped by the subsystem or pathway that their identifiers have in BiGG, VMH, KEGG or MetaCyc, so a group may be only a fragment of its pathway.

1. 3-hydroxyacyl-CoA dehydratase (3-hydroxyisobutyryl-CoA) (mitochondria) (ECOAH12), EC 4.2.1.17
   H2O + 2-Methylprop-2-enoyl-CoA → (S)-3-Hydroxyisobutyryl-CoA  (cytosol)

2. 2 Methylprop 2 enoyl CoA  2 Methylbut 2 enoyl CoA (ECOAH9ir), EC 4.2.1.17
   H2O + Trans-2-Methylbut-2-enoyl-CoA ⇌ (S)-3-Hydroxy-2-methylbutyryl-CoA  (cytosol)
   Genes: WP_076466999.1 or WP_076468821.1

3. 3 hydroxyacyl CoA dehydrogenase  2 Methylacetoacetyl CoA (HACD9), EC 1.1.1.35
   NAD+ + (S)-3-Hydroxy-2-methylbutyryl-CoA ⇌ H+ + NADH + 2-Methyl-3-acetoacetyl-CoA  (cytosol)

4. 2-Methylacetyl-CoA thiolase (MACCOAT), EC 2.3.1.9
   CoA + 2-Methyl-3-acetoacetyl-CoA → Acetyl-CoA + Propanoyl-CoA  (cytosol)
   Genes: WP_076471183.1